# Protein homeostasis > ubiquitin-proteasome system > ubiquitin-fold protein deconjugation > ubiquitin deconjugation > UBP deubiquitinase activities

Organism: Daucus carota
Source: MapMan bin assignment (PLAZA 5.0)

Protein homeostasis > ubiquitin-proteasome system > ubiquitin-fold protein deconjugation > ubiquitin deconjugation > UBP deubiquitinase activities > deubiquitinase (UBP1-2) (1):
- DCAR_026615

Protein homeostasis > ubiquitin-proteasome system > ubiquitin-fold protein deconjugation > ubiquitin deconjugation > UBP deubiquitinase activities > deubiquitinase (UBP26) (1):
DCAR_000697

Protein homeostasis > ubiquitin-proteasome system > ubiquitin-fold protein deconjugation > ubiquitin deconjugation > UBP deubiquitinase activities > deubiquitinase (UBP27) (1):
- DCAR_011465

Protein homeostasis > ubiquitin-proteasome system > ubiquitin-fold protein deconjugation > ubiquitin deconjugation > UBP deubiquitinase activities > deubiquitinase (UBP3-4) (2):
DCAR_021861, DCAR_014216

Protein homeostasis > ubiquitin-proteasome system > ubiquitin-fold protein deconjugation > ubiquitin deconjugation > UBP deubiquitinase activities > deubiquitinase (UBP5/8-11) (5):
DCAR_006189 DCAR_012711 DCAR_013447 DCAR_018602 DCAR_029901

Protein homeostasis > ubiquitin-proteasome system > ubiquitin-fold protein deconjugation > ubiquitin deconjugation > UBP deubiquitinase activities > deubiquitinase (UBP6-7) (2):
- DCAR_007610
- DCAR_007611

Protein homeostasis > ubiquitin-proteasome system > ubiquitin-fold protein deconjugation > ubiquitin deconjugation > UBP deubiquitinase activities > deubiquitinase (UBP12-13) (4):
- DCAR_013468
- DCAR_016904
- DCAR_020674
- DCAR_020675

Protein homeostasis > ubiquitin-proteasome system > ubiquitin-fold protein deconjugation > ubiquitin deconjugation > UBP deubiquitinase activities > deubiquitinase (UBP15-21) (5):
- DCAR_013790
- DCAR_012860
- DCAR_019622
- DCAR_019310
- DCAR_000682

Protein homeostasis > ubiquitin-proteasome system > ubiquitin-fold protein deconjugation > ubiquitin deconjugation > UBP deubiquitinase activities > deubiquitinase (UBP22) (2):
- DCAR_000731
- DCAR_014905

Protein homeostasis > ubiquitin-proteasome system > ubiquitin-fold protein deconjugation > ubiquitin deconjugation > UBP deubiquitinase activities > deubiquitinase (UBP23) (2):
- DCAR_014812
- DCAR_019390

Protein homeostasis > ubiquitin-proteasome system > ubiquitin-fold protein deconjugation > ubiquitin deconjugation > UBP deubiquitinase activities > deubiquitinase (UBP24) (2):
DCAR_031617, DCAR_002120

Identifier: 19.2.3.1.1
Parent bin: Protein homeostasis > ubiquitin-proteasome system > ubiquitin-fold protein deconjugation > ubiquitin deconjugation
Child terms with annotated genes: Protein homeostasis > ubiquitin-proteasome system > ubiquitin-fold protein deconjugation > ubiquitin deconjugation > UBP deubiquitinase activities > deubiquitinase (UBP1-2) (1); Protein homeostasis > ubiquitin-proteasome system > ubiquitin-fold protein deconjugation > ubiquitin deconjugation > UBP deubiquitinase activities > deubiquitinase (UBP26) (1); Protein homeostasis > ubiquitin-proteasome system > ubiquitin-fold protein deconjugation > ubiquitin deconjugation > UBP deubiquitinase activities > deubiquitinase (UBP27) (1); Protein homeostasis > ubiquitin-proteasome system > ubiquitin-fold protein deconjugation > ubiquitin deconjugation > UBP deubiquitinase activities > deubiquitinase (UBP3-4) (2); Protein homeostasis > ubiquitin-proteasome system > ubiquitin-fold protein deconjugation > ubiquitin deconjugation > UBP deubiquitinase activities > deubiquitinase (UBP5/8-11) (5); Protein homeostasis > ubiquitin-proteasome system > ubiquitin-fold protein deconjugation > ubiquitin deconjugation > UBP deubiquitinase activities > deubiquitinase (UBP6-7) (2); Protein homeostasis > ubiquitin-proteasome system > ubiquitin-fold protein deconjugation > ubiquitin deconjugation > UBP deubiquitinase activities > deubiquitinase (UBP12-13) (4); Protein homeostasis > ubiquitin-proteasome system > ubiquitin-fold protein deconjugation > ubiquitin deconjugation > UBP deubiquitinase activities > deubiquitinase (UBP15-21) (5); Protein homeostasis > ubiquitin-proteasome system > ubiquitin-fold protein deconjugation > ubiquitin deconjugation > UBP deubiquitinase activities > deubiquitinase (UBP22) (2); Protein homeostasis > ubiquitin-proteasome system > ubiquitin-fold protein deconjugation > ubiquitin deconjugation > UBP deubiquitinase activities > deubiquitinase (UBP23) (2); Protein homeostasis > ubiquitin-proteasome system > ubiquitin-fold protein deconjugation > ubiquitin deconjugation > UBP deubiquitinase activities > deubiquitinase (UBP24) (2)
